Organism: Malus domestica
Source: MapMan bin assignment (PLAZA 5.0)

Genes assigned to this bin (2):
- MD07G1257700
- MD01G1185600

MapMan bin: Protein biosynthesis > ribosome biogenesis > large ribosomal subunit (LSU) > LSU processome > pre-60S ribosomal subunit nuclear assembly > assembly factor (EBP2)
Identifier: 17.1.2.2.1.5
Parent bin: Protein biosynthesis > ribosome biogenesis > large ribosomal subunit (LSU) > LSU processome > pre-60S ribosomal subunit nuclear assembly
